Pathway: Stilbenoid, diarylheptanoid and gingerol biosynthesis - Ricinus communis (castor bean)
KEGG pathway rcu00945
Organism: Ricinus communis (castor bean) (Eukaryotes > Plants > Eudicots > Spurge family)
Genes are placed on KEGG's reference pathway by orthology. The organism may not use every step.
Class: Metabolism > Biosynthesis of other secondary metabolites

Stilbenoids are a group of phenolic compounds, biosynthetically interrelated through their common origin from a C6-C2-C6 intermediate, such as resveratol found in grapes. Stilbenoids can also exist as glycosides (e.g., piceid). Combretastatins are potentially useful stilbenoid natural products with known antitumor activity. Diarylheptanoid is a compound group having phenyl rings at 1,7 positions of n-heptane (C6-C7-C6), such as curcumin found in the ginger family. [6]-Gingerol is a major active component of ginger and has diverse pharmacologic effects.

Reactions
- Cinnamoyl-CoA => p-Coumaroyl-CoA. Cinnamoyl-CoA + [Reduced NADPH---hemoprotein reductase] + Oxygen <=> p-Coumaroyl-CoA + [Oxidized NADPH---hemoprotein reductase] + H2O (R08815, EC 1.14.14.91). Catalysed by trans-cinnamate 4-monooxygenase: 8261059, 8282005.
- p-Coumaroyl-CoA => 4-Coumaroylshikimate. p-Coumaroyl-CoA + Shikimate <=> CoA + 4-Coumaroylshikimate (R02416, EC 2.3.1.133). Catalysed by shikimate O-hydroxycinnamoyltransferase: 112537007, 8260126, 8261723, 8264821, 8264849, 8264850, 8266356, 8266358, 8266728, 8267026, 8273365, 8274229, 8278440, 8280259.
- 4-Coumaroylshikimate => 5-O-Caffeoylshikimic acid. 4-Coumaroylshikimate + [Reduced NADPH---hemoprotein reductase] + Oxygen <=> 5-O-Caffeoylshikimic acid + [Oxidized NADPH---hemoprotein reductase] + H2O (R06582, EC 1.14.14.96). Catalysed by 5-O-(4-coumaroyl)-D-quinate 3'-monooxygenase: 8277408, 8277879, 8277880.
- 5-O-Caffeoylshikimic acid => Caffeoyl-CoA. 5-O-Caffeoylshikimic acid + CoA <=> Caffeoyl-CoA + Shikimate (R07433, EC 2.3.1.133). Catalysed by shikimate O-hydroxycinnamoyltransferase: 112537007, 8260126, 8261723, 8264821, 8264849, 8264850, 8266356, 8266358, 8266728, 8267026, 8273365, 8274229, 8278440, 8280259.
- Caffeoyl-CoA => Feruloyl-CoA. S-Adenosyl-L-methionine + Caffeoyl-CoA <=> S-Adenosyl-L-homocysteine + Feruloyl-CoA (R01942, EC 2.1.1.104). Catalysed by caffeoyl-CoA O-methyltransferase: 8265095, 8265096, 8272283, 8288340, 8289464, 8289465, 8289466.
- p-Coumaroyl-CoA => p-Coumaroyl quinic acid. p-Coumaroyl-CoA + Quinate <=> CoA + p-Coumaroyl quinic acid (R07432, EC 2.3.1.133). Catalysed by shikimate O-hydroxycinnamoyltransferase: 112537007, 8260126, 8261723, 8264821, 8264849, 8264850, 8266356, 8266358, 8266728, 8267026, 8273365, 8274229, 8278440, 8280259.
- p-Coumaroyl quinic acid => Chlorogenate. p-Coumaroyl quinic acid + [Reduced NADPH---hemoprotein reductase] + Oxygen <=> Chlorogenate + [Oxidized NADPH---hemoprotein reductase] + H2O (R04342, EC 1.14.14.96). Catalysed by 5-O-(4-coumaroyl)-D-quinate 3'-monooxygenase: 8277408, 8277879, 8277880.
- Chlorogenate => Caffeoyl-CoA. Caffeoyl-CoA + Quinate <=> CoA + Chlorogenate (R01945, EC 2.3.1.133). Catalysed by shikimate O-hydroxycinnamoyltransferase: 112537007, 8260126, 8261723, 8264821, 8264849, 8264850, 8266356, 8266358, 8266728, 8267026, 8273365, 8274229, 8278440, 8280259.

Compounds on the reference map, across all species
p-Coumaroyl-CoA; Caffeoyl-CoA; Feruloyl-CoA; Cinnamoyl-CoA; Chlorogenate; Pinosylvin; 4-Coumaroylshikimate; Resveratrol; Piceatannol; Pterostilbene; 5-O-Caffeoylshikimic acid; Curcumin; [6]-Gingerol; p-Coumaroyl quinic acid; p-Coumaroyl-diketide-CoA; Feruloyl-diketide-CoA; Demethoxycurcumin; Bisdemethoxycurcumin; 1-(4-Hydroxyphenyl)-1-decene-3,5-dione; 1-(3,4-Dihydroxyphenyl)-1-decene-3,5-dione; 1-Dehydro-[6]-gingerdione; 5-Hydroxy-1-(4-hydroxyphenyl)-3-decanone; 1-(3,4-Dihydroxyphenyl)-5-hydroxy-3-decanone; Curcumin monoglucoside; Curcumin diglucoside; 4'-O-Methyl-trans-resveratrol

Related pathways
- Phenylpropanoid biosynthesis
